# Paenibacillus larvae subsp. larvae DSM 25430

Carbohydrate-active enzymes of this genome, by CAZy family (locus or protein name [GenBank protein]).
Taxonomy ID: 697284
Lineage: cellular organisms; Bacteria; Bacillati; Bacillota; Bacilli; Caryophanales; Paenibacillaceae; Paenibacillus; Paenibacillus larvae; Paenibacillus larvae subsp. larvae
Glycoside Hydrolases (GH) in 21 proteins; GlycosylTransferases (GT) in 40 proteins; Polysaccharide Lyases (PL) in 1 proteins; Carbohydrate Esterases (CE) in 11 proteins; Auxiliary Activitys (AA) in 2 proteins; Carbohydrate-Binding Modules (CBM) in 6 proteins

GH3 (1): ERIC2_c09650 [AHD04795.1]
GH4 (2): ERIC2_c11330 (MelA) [AHD04965.1]; ERIC2_c07560 [AHD04596.1]
GH13 (3): ERIC2_c17690 (TreA) [AHD05583.1]; ERIC2_c32050 (fragment) [AHD06955.1]; ERIC2_c32060 (fragment) [AHD06956.1]
GH15 (1): ERIC2_c36530 [AHD07369.1]
GH18 (1): ERIC2_c31000 [AHD06855.1]
GH23 (2): ERIC2_c25000 [AHD06291.1]; ERIC2_c33980 [AHD07134.1]
GH38 (2): ERIC2_c30560 [AHD06831.1]; ERIC2_c30580 [AHD06833.1]
GH84 (1): ERIC2_c20510 (NagJ) [AHD05842.1]
GH85+CBM32 (1): ERIC2_c16280 [AHD05452.1]
GH88 (1): ERIC2_c23760 (UgL) [AHD06165.1]
GH125 (1): ERIC2_c30570 [AHD06832.1]
GH170 (1): ERIC2_c32730 (fragment) [AHD07013.1]
GH171 (1): ERIC2_c03380 (fragment) [AHD04198.1]
GT2 (11): ERIC2_c02050 [AHD04080.1]; ERIC2_c28980 [AHD06683.1]; ERIC2_c28990 [AHD06684.1]; ERIC2_c29010 [AHD06686.1]; ERIC2_c31700 (YkoT) [AHD06921.1]; ERIC2_c34660 [AHD07196.1]; ERIC2_c36690 [AHD07386.1]; ERIC2_c02850 [AHD04149.1]; ERIC2_c07180 (fragment) [AHD04557.1]; ERIC2_c28970 (fragment) [AHD06682.1]; ERIC2_c31980 (fragment) [AHD06948.1]
GT4 (9): ERIC2_c02020 [AHD04077.1]; ERIC2_c12270 [AHD05058.1]; ERIC2_c13960 (YpjH) [AHD05222.1]; ERIC2_c20230 [AHD05816.1]; ERIC2_c20250 [AHD05818.1]; ERIC2_c29060 [AHD06691.1]; ERIC2_c30460 (CotsA) [AHD06820.1]; ERIC2_c01960 (WscE) (fragment) [AHD04071.1]; ERIC2_c02030 [AHD04078.1]
GT5 (1): ERIC2_c14750 (GlgA) [AHD05300.1]
GT8 (1): ERIC2_c19060 [AHD05705.1]
GT26 (1): ERIC2_c11610 (TarA) [AHD04994.1]
GT28 (6): ERIC2_c01730 (Ugtp1) [AHD04050.1]; ERIC2_c03190 (UgtP) [AHD04181.1]; ERIC2_c24650 (MurG) [AHD06256.1]; ERIC2_c36710 (Ugtp2) [AHD07388.1]; ERIC2_c18570 (fragment) [AHD05660.1]; ERIC2_c19190 [AHD05716.1]
GT39 (1): ERIC2_c35460 [AHD07273.1]
GT51 (4): ERIC2_c02820 (Pbpf1) [AHD04146.1]; ERIC2_c39080 (PbpG) [AHD07593.1]; ERIC2_c23030 (PbpA) [AHD06096.1]; ERIC2_c26190 (Pbpf2) [AHD06406.1]
GT84+GH189+GH94 (1): ERIC2_c14640 (NdvB) [AHD05289.1]
GT119 (5): ERIC2_c24660 (Spove2) [AHD06257.1]; ERIC2_c22950 (FtsW) [AHD06088.1]; ERIC2_c17630 (Spove1) [AHD05577.1]; ERIC2_c28240 [AHD06606.1]; ERIC2_c33820 [AHD07117.1]
PL8 (1): ERIC2_c23740 [AHD06163.1]
CE4 (9): ERIC2_c05890 [AHD04432.1]; ERIC2_c07290 [AHD04568.1]; ERIC2_c07870 (Yhen1) [AHD04627.1]; ERIC2_c18930 [AHD05692.1]; ERIC2_c21150 [AHD05907.1]; ERIC2_c25310 [AHD06320.1]; ERIC2_c31220 [AHD06875.1]; ERIC2_c37310 (Yhen2) [AHD07444.1]; ERIC2_c38110 (PdaB) [AHD07501.1]
CE9 (1): ERIC2_c07350 (NagA) [AHD04573.1]
CE14 (1): ERIC2_c13950 (YpjG) [AHD05221.1]
AA10+CBM5 (1): ERIC2_c22220 (Gbpa2) [AHD06016.1]
AA10+CBM5+CBM5 (1): ERIC2_c15060 (Gbpa1) [AHD05332.1]
CBM48+GH13 (1): ERIC2_c14720 (GlgB) [AHD05297.1]
CBM50 (1): ERIC2_c31960 [AHD06946.1]
CBM50+CBM50 (1): ERIC2_c28060 (LysM) [AHD06589.1]